Ribosome - Pontibacillus sp. HMF3514
KEGG pathway pof03010
Organism: Pontibacillus sp. HMF3514 (Prokaryotes > Bacteria > Bacilli > Pontibacillus)
Derived from the reference map by orthology, which does not show that the pathway is active here.
Class: Genetic Information Processing > Translation

Genes:
* GS400_00230: 16S ribosomal RNA [K01977]
* GS400_00545: 16S ribosomal RNA [K01977]
* GS400_00605: 16S ribosomal RNA [K01977]
* GS400_01005: 16S ribosomal RNA [K01977]
* GS400_01775: 16S ribosomal RNA [K01977]
* GS400_02370: 16S ribosomal RNA [K01977]
* GS400_03445: 16S ribosomal RNA [K01977]
* GS400_15400: 16S ribosomal RNA [K01977]
* GS400_00235: 23S ribosomal RNA [K01980]
* GS400_00550: 23S ribosomal RNA [K01980]
* GS400_00620: 23S ribosomal RNA [K01980]
* GS400_01010: 23S ribosomal RNA [K01980]
* GS400_01780: 23S ribosomal RNA [K01980]
* GS400_02385: 23S ribosomal RNA [K01980]
* GS400_03450: 23S ribosomal RNA [K01980]
* GS400_15395: 23S ribosomal RNA [K01980]
* rrf (GS400_00240): 5S ribosomal RNA [K01985]
* rrf (GS400_00555): 5S ribosomal RNA [K01985]
* rrf (GS400_00625): 5S ribosomal RNA [K01985]
* rrf (GS400_01015): 5S ribosomal RNA [K01985]
* rrf (GS400_01785): 5S ribosomal RNA [K01985]
* rrf (GS400_02390): 5S ribosomal RNA [K01985]
* rrf (GS400_03455): 5S ribosomal RNA [K01985]
* rrf (GS400_15390): 5S ribosomal RNA [K01985]
* rpsA (GS400_11040): 30S ribosomal protein S1 [K02945]
* rpsB (GS400_09320): 30S ribosomal protein S2 [K02967]
* rpsC (GS400_00820): 30S ribosomal protein S3 [K02982]
* rpsD (GS400_15150): 30S ribosomal protein S4 [K02986]
* rpsE (GS400_00875): 30S ribosomal protein S5 [K02988]
* GS400_19895: 30S ribosomal protein S6 [K02990]
* rpsG (GS400_00770): 30S ribosomal protein S7 [K02992]
* rpsH (GS400_00860): 30S ribosomal protein S8 [K02994]
* rpsI (GS400_00965): 30S ribosomal protein S9 [K02996]
* rpsJ (GS400_00785): 30S ribosomal protein S10 [K02946]
* rpsK (GS400_00925): 30S ribosomal protein S11 [K02948]
* rpsL (GS400_00765): 30S ribosomal protein S12 [K02950]
* rpsM (GS400_00920): 30S ribosomal protein S13 [K02952]
* GS400_00855: type Z 30S ribosomal protein S14 [K02954]
* rpsO (GS400_09415): 30S ribosomal protein S15 [K02956]
* rpsP (GS400_09045): 30S ribosomal protein S16 [K02959]
* rpsQ (GS400_00835): 30S ribosomal protein S17 [K02961]
* rpsR (GS400_19885): 30S ribosomal protein S18 [K02963]
* rpsS (GS400_00810): 30S ribosomal protein S19 [K02965]
* rpsT (GS400_13920): 30S ribosomal protein S20 [K02968]
* GS400_13710: 30S ribosomal protein S21 [K02970]
* rplA (GS400_00730): 50S ribosomal protein L1 [K02863]
* rplB (GS400_00805): 50S ribosomal protein L2 [K02886]
* rplC (GS400_00790): 50S ribosomal protein L3 [K02906]
* rplD (GS400_00795): 50S ribosomal protein L4 [K02926]
* rplE (GS400_00850): 50S ribosomal protein L5 [K02931]
* rplF (GS400_00865): 50S ribosomal protein L6 [K02933]
* GS400_00760: 50S ribosomal protein L7ae-like protein [K07590]
* rplI (GS400_19870): 50S ribosomal protein L9 [K02939]
* GS400_00735: 50S ribosomal protein L10 [K02864]
* rplK (GS400_00725): 50S ribosomal protein L11 [K02867]
* rplL (GS400_00740): 50S ribosomal protein L7/L12 [K02935]
* rplM (GS400_00960): 50S ribosomal protein L13 [K02871]
* rplN (GS400_00840): 50S ribosomal protein L14 [K02874]
* rplO (GS400_00885): 50S ribosomal protein L15 [K02876]
* rplP (GS400_00825): 50S ribosomal protein L16 [K02878]
* rplQ (GS400_00935): 50S ribosomal protein L17 [K02879]
* rplR (GS400_00870): 50S ribosomal protein L18 [K02881]
* rplS (GS400_09070): 50S ribosomal protein L19 [K02884]
* rplT (GS400_14780): 50S ribosomal protein L20 [K02887]
* rplU (GS400_14360): 50S ribosomal protein L21 [K02888]
* rplV (GS400_00815): 50S ribosomal protein L22 [K02890]
* rplW (GS400_00800): 50S ribosomal protein L23 [K02892]
* rplX (GS400_00845): 50S ribosomal protein L24 [K02895]
* GS400_00370: 50S ribosomal protein L25/general stress protein Ctc [K02897]
* rpmA (GS400_14350): 50S ribosomal protein L27 [K02899]
* GS400_08955: 50S ribosomal protein L28 [K02902]
* rpmC (GS400_00830): 50S ribosomal protein L29 [K02904]
* rpmD (GS400_00880): 50S ribosomal protein L30 [K02907]
* GS400_18265: type B 50S ribosomal protein L31 [K02909]
* rpmF (GS400_08625): 50S ribosomal protein L32 [K02911]
* rpmG (GS400_00710): 50S ribosomal protein L33 [K02913]
* rpmG (GS400_13455): 50S ribosomal protein L33 [K02913]
* rpmH (GS400_19990): 50S ribosomal protein L34 [K02914]
* rpmI (GS400_14785): 50S ribosomal protein L35 [K02916]
* rpmJ (GS400_00915): 50S ribosomal protein L36 [K02919]
